L-methionine biosynthesis via de novo pathway in Desulfoscipio gibsoniae DSM 7213

Class: Amino-acid biosynthesis. Proteins placed by automatic annotation (unreviewed entries).

Sub-pathway: L-homoserine from L-aspartate
Step 1 of 3: aspartate kinase (EC 2.7.2.4). Genes: Desgi_2526 (R4KJZ8), Desgi_1867 (R4KLA5)
  L-aspartate + ATP = 4-phospho-L-aspartate + ADP [RHEA:23776]
Step 2 of 3: aspartate-semialdehyde dehydrogenase (EC 1.2.1.11). Genes: asd (Desgi_1866, R4KFE3)
  L-aspartate 4-semialdehyde + phosphate + NADP(+) = 4-phospho-L-aspartate + NADPH + H(+) [RHEA:24284]
Step 3 of 3: homoserine dehydrogenase (EC 1.1.1.3). Genes: Desgi_2528 (R4KH43)
  L-homoserine + NADP(+) = L-aspartate 4-semialdehyde + NADPH + H(+) [RHEA:15761]
